One subsystem of Gut microbiome atlas model msp_1479, a genome-scale metabolic model of unclassified Clostridium (metagenomic species pangenome msp_1479): 16 reactions.
The model file names no subsystems; reactions are grouped by the subsystem or pathway that their identifiers have in BiGG, VMH, KEGG or MetaCyc, so a group may be only a fragment of its pathway.

1. Hexosaminidase, EC 3.2.1.52
   H2O + Chitobiose -> 2 N-Acetyl-D-glucosamine  (cytosol)

2. Protein-N(pai)-phosphohistidine:sugar N(pai)-phosphotransferase, EC 2.7.1.69
   H+ + N-Acetyl-D-glucosamine + Protein N-pros-phosphohistidine -> N-Acetyl-D-glucosamine 6-phosphate + Protein histidine  (cytosol)

3. N-Acetyl-D-glucosamine-6-phosphate amidohydrolase, EC 3.5.1.25
   H2O + N-Acetyl-D-glucosamine 6-phosphate -> Acetate + D-Glucosamine phosphate  (cytosol)

4. D-Glucosamine-6-phosphate ketol-isomerase(deaminating), EC 3.5.99.6
   H2O + D-Glucosamine phosphate <-> NH3 + D-fructose-6-phosphate  (cytosol)

5. D-Glucosamine 1-phosphate 1,6-phosphomutase, EC 5.4.2.10, 5.4.2.2
   D-Glucosamine1-phosphate <-> D-Glucosamine phosphate  (cytosol)

6. N-Acetyl-D-glucosamine 6-phosphate 2-epimerase, EC 5.1.3.9
   N-Acetyl-D-glucosamine 6-phosphate <-> N-Acetylmannosamine 6-phosphate  (cytosol)

7. Protein-N(pai)-phosphohistidine:sugar N(pai)-phosphotransferase, EC 2.7.1.69
   N-Acetylmuramate + Protein N-pros-phosphohistidine <-> Protein histidine + MurNAc 6-phosphate  (cytosol)

8. N-acetylmuramate 6-phosphate hydrolase, EC 4.2.1.126
   H2O + MurNAc 6-phosphate -> D-Lactate + N-Acetyl-D-glucosamine 6-phosphate  (cytosol)

9. N-Acetylneuraminate pyruvate-lyase, EC 4.1.3.3
   Neu5Ac <-> Pyruvate + N-Acetyl-D-mannosamine  (cytosol)

10. Acetyl-CoA:D-glucosamine-1-phosphate N-acetyltransferase, EC 2.3.1.157, 2.3.1.4
   Acetyl-CoA + D-Glucosamine1-phosphate -> CoA + H+ + N-Acetyl-D-glucosamine1-phosphate  (cytosol)

11. UTP:N-acetyl-alpha-D-glucosamine-1-phosphate uridylyltransferase, EC 2.7.7.23
   UTP + N-Acetyl-D-glucosamine1-phosphate <-> PPi + UDP-N-acetylglucosamine  (cytosol)

12. UDP-N-acetyl-D-glucosamine 2-epimerase, EC 5.1.3.14
   UDP-N-acetylglucosamine <-> UDP-N-acetyl-D-mannosamine  (cytosol)

13. rxn01953, EC 3.1.4.-, 5.1.3.14
   H2O + UDP-N-acetyl-D-mannosamine -> UDP + N-Acetyl-D-mannosamine  (cytosol)

14. Phosphoenolpyruvate:UDP-N-acetyl-D-glucosamine, EC 2.5.1.7
   UDP-N-acetylglucosamine + Phosphoenolpyruvate <-> Phosphate + H+ + UDP-N-acetylglucosamine enolpyruvate  (cytosol)

15. UDP-N-acetylmuramate:NADP+ oxidoreductase, EC 1.1.1.158
   NADH + H+ + UDP-N-acetylglucosamine enolpyruvate -> NAD + UDP-MurNAc  (cytosol)

16. UDP-N-acetylmuramate:NADP+ oxidoreductase, EC 1.1.1.158
   NADPH + H+ + UDP-N-acetylglucosamine enolpyruvate -> NADP + UDP-MurNAc  (cytosol)

Subsystem: Amino sugar and nucleotide sugar metabolism